Target: Pdcd5
Organism: Mus musculus (translated from human by orthology)
Identifier: P56812
Protein name: Programmed cell death protein 5

Regulation collected from pathway and interaction resources:
1. Csnk2a1 (Casein kinase II subunit alpha) activates Pdcd5 [HPRD, PhosphoSite, SIGNOR, Sparser, iPTMnet, phosphoELM; PMID 19616514, 26077467, 28051100]
2. Ppef1 (Serine/threonine-protein phosphatase with EF-hands 1) inhibits Pdcd5 [SIGNOR; PMID 28051100]
3. Signalling regulators without a cited paper, each activates Pdcd5: Cdk4 [Wang]
4. Ctnnb1 (Catenin beta-1) represses transcription of Pdcd5 [TFactS; PMID 16959035]
5. Klf9 induces transcription of Pdcd5 [ExTRI, TRRUST, DoRothEA confidence D; PMID 24173774]
6. Rela (Transcription factor p65) induces transcription of Pdcd5 [ExTRI, NTNU.Curated; PMID 24343129]
7. Dephosphorylation at Ser119 by Ppef1 [SIGNOR; PMID 28051100]
8. Phosphorylation at Ser119 by Csnk2a1 [HPRD, PhosphoSite, SIGNOR, Sparser, phosphoELM; PMID 19616514, 26077467]; Csnk2a2 [SIGNOR; PMID 19616514]
9. Binding partners, no direction known: Acp5 [HPRD, SPIKE; PMID 16169070]; Eef1g [HPRD, SPIKE; PMID 16169070]; Kat5 [HPRD, Lit-BM-17, SPIKE; PMID 16169070, 19308289]; Lrif1 [HPRD, SPIKE; PMID 16169070]; Utp14a [HPRD, SPIKE; PMID 16169070]; Vhl [HINT, Lit-BM-17, SPIKE; PMID 17353931, 24469044, 17145710]